Organism: Solanum lycopersicum
Source: MapMan bin assignment (PLAZA 5.0)

Genes assigned to this bin (1):
- LOC101263612 (KIN17-like protein)

MapMan bin: Nutrient uptake > metal homeostasis > copper > regulation > copper homeostasis co-regulator (KIN17)
Identifier: 25.4.3.1.2
Parent bin: Nutrient uptake > metal homeostasis > copper > regulation
